L-cysteine biosynthesis in Psychrobacter immobilis

Class: Amino-acid biosynthesis. Proteins placed by automatic annotation (unreviewed entries).

Sub-pathway: L-cysteine from L-serine
Step 1 of 2: serine O-acetyltransferase (EC 2.3.1.30). Genes: C8D84_12215 (A0A2V1ZFH9)
  L-serine + acetyl-CoA = O-acetyl-L-serine + CoA [RHEA:24560]
Step 2 of 2: cysteine synthase (EC 2.5.1.47). Genes: C8D84_10667 (A0A2V1ZUT1)
  O-acetyl-L-serine + hydrogen sulfide = L-cysteine + acetate [RHEA:14829]
